Amino Acid Metabolism in Anoxybacillus gonensis G2
Subsystem of EMBL GEMs Anoxybacillus gonensis G2, a genome-scale metabolic model of Anoxybacillus gonensis G2. It holds 6 reactions and 4 genes.
The model file names no subsystems; reactions are grouped by the subsystem or pathway that their identifiers have in BiGG, VMH, KEGG or MetaCyc, so a group may be only a fragment of its pathway.

1. L-alanine dehydrogenase, EC 1.4.1.1
   L-Alanine + H2O + NAD+ => H+ + NADH + Ammonium + Pyruvate  (cytosol)
   Genes: WP_009361027.1

2. Glutamate synthase (Ferredoxin)
   2-Oxoglutarate + L-Glutamine + 2 H+ + Ferredoxin (reduced form 4:2) => 2 L-Glutamate + Ferredoxin (oxidized form 4:2)  (cytosol)
   Genes: WP_049720925.1

3. Ornithine transacetylase, EC 2.3.1.35
   N2-Acetyl-L-ornithine + L-Glutamate <=> N-Acetyl-L-glutamate + Ornithine  (cytosol)
   Genes: WP_009361996.1

4. Phenylacetate-CoA ligase (indoleacetate)
   ATP + CoA + Indole 3 acetate => AMP + Diphosphate + S-2-(indol-3-yl)acetyl-CoA  (cytosol)
   Genes: WP_035065331.1

5. Pyridoxal-5-phosphate synthase
   Glyceraldehyde 3-phosphate + L-Glutamine + Alpha-D-Ribose 5-phosphate => L-Glutamate + H+ + 3 H2O + Phosphate + Pyridoxal 5'-phosphate  (cytosol)

6. Phosphoserine:homoserine phosphotransferase
   L-Homoserine + O-Phospho-L-serine => O-Phospho-L-homoserine + L-Serine  (cytosol)

Genes: WP_009361027.1, WP_049720925.1, WP_009361996.1, WP_035065331.1